Sulfurovum sp. CS9
==================

Carbohydrate-active enzymes of this genome, by CAZy family (locus or protein name [GenBank protein]).
Taxonomy ID: 3391146
Lineage: cellular organisms; Bacteria; Pseudomonadati; Campylobacterota; Epsilonproteobacteria; Campylobacterales; Sulfurovaceae; Sulfurovum; unclassified Sulfurovum
Glycoside Hydrolases (GH) in 13 proteins; GlycosylTransferases (GT) in 41 proteins; Carbohydrate Esterases (CE) in 4 proteins; Carbohydrate-Binding Modules (CBM) in 9 proteins

GH3
  ACLHDG_11740 [XOI88911.1]
GH16
  ACLHDG_04520 [XOI90286.1]
GH20
  ACLHDG_11060 [XOI88780.1]
GH23
  ACLHDG_06405 [XOI90650.1]
  ACLHDG_13940 [XOI89327.1]
GH23+CBM50
  ACLHDG_06230 [XOI90617.1]
GH57
  ACLHDG_04905 [XOI90359.1]
GH65
  ACLHDG_07770 (OtsB) [XOI88134.1]
GH77
  ACLHDG_04925 (MalQ) [XOI90363.1]
GH103
  ACLHDG_05955 [XOI90562.1]
  ACLHDG_01415 (MltB) [XOI89691.1]
GH171
  ACLHDG_11065 [XOI88781.1]
GT2
  ACLHDG_02585 [XOI89917.1]
  ACLHDG_13235 [XOI89200.1]
  ACLHDG_02635 [XOI89927.1]
  ACLHDG_04545 [XOI90291.1]
  ACLHDG_02600 [XOI89920.1]
  ACLHDG_04465 [XOI90276.1]
GT4
  ACLHDG_02545 [XOI89909.1]
  ACLHDG_01195 [XOI89648.1]
  ACLHDG_02570 [XOI89914.1]
  ACLHDG_01160 [XOI89641.1]
  ACLHDG_01155 [XOI89640.1]
  ACLHDG_01170 [XOI89643.1]
  ACLHDG_13255 (fragment) [XOI89204.1]
  ACLHDG_04550 (fragment) [XOI90292.1]
  ACLHDG_02580 (fragment) [XOI89916.1]
  ACLHDG_04575 [XOI90296.1]
  ACLHDG_02575 [XOI89915.1]
  ACLHDG_02555 [XOI89911.1]
  ACLHDG_01175 [XOI89644.1]
  ACLHDG_13265 [XOI89206.1]
  ACLHDG_13240 [XOI89201.1]
  ACLHDG_04570 [XOI90295.1]
  ACLHDG_13250 (fragment) [XOI89203.1]
  ACLHDG_02535 [XOI89907.1]
  ACLHDG_04555 [XOI90293.1]
GT5
  ACLHDG_04930 (GlgA) [XOI90364.1]
  ACLHDG_04915 [XOI90361.1]
GT19
  ACLHDG_08725 (LpxB) [XOI88320.1]
GT20
  ACLHDG_07775 [XOI88135.1]
GT25
  ACLHDG_04470 [XOI90277.1]
GT28
  ACLHDG_12245 (MurG) [XOI89010.1]
GT30
  ACLHDG_12150 (WaaA) [XOI88992.1]
GT35
  ACLHDG_04880 (GlgP) [XOI90354.1]
GT51
  ACLHDG_12210 [XOI90812.1]
GT66
  ACLHDG_13230 [XOI89199.1]
GT77
  ACLHDG_02640 (fragment) [XOI89928.1]
GT119
  ACLHDG_12250 [XOI89011.1]
  ACLHDG_05460 [XOI90467.1]
GT122
  ACLHDG_01165 [XOI89642.1]
GTnc
  ACLHDG_09840 (fragment) [XOI88541.1]
  ACLHDG_13260 [XOI89205.1]
CE3
  ACLHDG_04440 [XOI90271.1]
CE4
  ACLHDG_02540 [XOI89908.1]
CE9
  ACLHDG_00950 (NagA) [XOI89604.1]
CE11
  ACLHDG_02310 (LpxC) [XOI89864.1]
CBM35+CBM35+CBM35
  ACLHDG_04425 [XOI90268.1]
CBM35+CBM35+CBM35+CBM35
  ACLHDG_04490 [XOI90281.1]
  ACLHDG_04515 [XOI90285.1]
CBM48
  ACLHDG_04895 [XOI90357.1]
CBM48+GH13
  ACLHDG_04935 (GlgB) [XOI90365.1]
CBM50
  ACLHDG_12115 (LysM) [XOI88985.1]
CBM50+CBM50
  ACLHDG_13870 [XOI89313.1]
  ACLHDG_10735 [XOI88716.1]